EMBL GEMs Bacillus selenitireducens MLS10: Membrane Lipid Metabolism
Organism: Bacillus selenitireducens MLS10
43 reactions and 14 genes.
The model file names no subsystems; reactions are grouped by the subsystem or pathway that their identifiers have in BiGG, VMH, KEGG or MetaCyc, so a group may be only a fragment of its pathway.

reaction | equation | compartment | EC | gene rule | PMID
Acetyl-CoA C-acetyltransferase | 2 Acetyl-CoA <-> Acetoacetyl-CoA + CoA | cytosol | 2.3.1.9 | WP_013174077.1 | -
3-hydroxyacyl-CoA dehydrogenase (acetoacetyl-CoA) | Acetoacetyl-CoA + H+ + NADH <-> (S)-3-Hydroxybutanoyl-CoA + NAD+ | cytosol | 1.1.1.35 | WP_013172573.1 | -
3-hydroxyacyl-CoA dehydratase (3-hydroxybutanoyl-CoA) | (S)-3-Hydroxybutanoyl-CoA <-> Crotonoyl-CoA + H2O | cytosol | 4.2.1.55 | WP_013172573.1 or WP_013174109.1 | -
Acyl-CoA dehydrogenase (butanoyl-CoA) | Butanoyl-CoA + FAD <-> Crotonoyl-CoA + FADH2 | cytosol | 1.3.99.3 | WP_013173610.1 | -
3-hydroxyacyl-CoA dehydrogenase (acetoacetyl-CoA) | (S)-3-Hydroxybutanoyl-CoA + NAD+ -> Acetoacetyl-CoA + H+ + NADH | cytosol | 1.1.1.35 | WP_013172573.1 or WP_013174136.1 or WP_083769532.1 | -
Acetyl-CoA C-acyltransferase (butanoyl-CoA) (r) | Acetyl-CoA + Butanoyl-CoA <-> 3-Oxohexanoyl-CoA + CoA | cytosol | 2.3.1.9 | WP_013172082.1 | -
3-hydroxyacyl-CoA dehydrogenase (3-oxohexanoyl-CoA) | 3-Oxohexanoyl-CoA + H+ + NADH <-> (S)-3-Hydroxyhexanoyl-CoA + NAD+ | cytosol | 1.1.1.35 | WP_013172081.1 or WP_013172573.1 | -
3-hydroxyacyl-CoA dehydratase (3-hydroxyhexanoyl-CoA) | (S)-3-Hydroxyhexanoyl-CoA <-> H2O + Trans-Hex-2-enoyl-CoA | cytosol | 4.2.1.74 | WP_013172330.1 or WP_013172573.1 or WP_013174109.1 | -
Acyl-CoA dehydrogenase (hexanoyl-CoA) | FAD + Hexanoyl-CoA (n-C6:0CoA) <-> FADH2 + Trans-Hex-2-enoyl-CoA | cytosol | 1.3.99.3 | WP_013173610.1 | -
3-hydroxyacyl-CoA dehydrogenase (3-oxohexanoyl-CoA) | (S)-3-Hydroxyhexanoyl-CoA + NAD+ -> 3-Oxohexanoyl-CoA + H+ + NADH | cytosol | 1.1.1.35 | WP_013172573.1 or WP_013174136.1 or WP_083769532.1 | -
Acetyl-CoA C-acyltransferase (hexanoyl-CoA) (r) | Acetyl-CoA + Hexanoyl-CoA (n-C6:0CoA) <-> 3-Oxooctanoyl-CoA + CoA | cytosol | 2.3.1.9 | WP_013172082.1 | -
3-hydroxyacyl-CoA dehydrogenase (3-oxooctanoyl-CoA) | 3-Oxooctanoyl-CoA + H+ + NADH <-> (S)-3-Hydroxyoctanoyl-CoA + NAD+ | cytosol | 1.1.1.35 | WP_013172081.1 or WP_013172573.1 | -
3-hydroxyacyl-CoA dehydratase (3-hydroxyoctanoyl-CoA) | (S)-3-Hydroxyoctanoyl-CoA <-> H2O + Trans-Oct-2-enoyl-CoA | cytosol | 4.2.1.74 | WP_013172330.1 or WP_013172573.1 or WP_013174109.1 | -
Acyl-CoA dehydrogenase (octanoyl-CoA) | FAD + Octanoyl-CoA (n-C8:0CoA) <-> FADH2 + Trans-Oct-2-enoyl-CoA | cytosol | 1.3.99.3 | - | -
3-hydroxyacyl-CoA dehydrogenase (3-oxooctanoyl-CoA) | (S)-3-Hydroxyoctanoyl-CoA + NAD+ -> 3-Oxooctanoyl-CoA + H+ + NADH | cytosol | 1.1.1.35 | WP_013172573.1 or WP_013174136.1 or WP_083769532.1 | -
Acetyl-CoA C-acyltransferase (octanoyl-CoA) (r) | Acetyl-CoA + Octanoyl-CoA (n-C8:0CoA) <-> 3-Oxodecanoyl-CoA + CoA | cytosol | 2.3.1.9 | WP_013172082.1 | -
3-hydroxyacyl-CoA dehydrogenase (3-oxodecanoyl-CoA) | 3-Oxodecanoyl-CoA + H+ + NADH <-> (S)-3-Hydroxydecanoyl-CoA + NAD+ | cytosol | 1.1.1.35 | WP_013172081.1 or WP_013172573.1 | -
3-hydroxyacyl-CoA dehydratase (3-hydroxydecanoyl-CoA) | (S)-3-Hydroxydecanoyl-CoA <-> Trans-Dec-2-enoyl-CoA + H2O | cytosol | 4.2.1.74 | WP_013172330.1 or WP_013172573.1 or WP_013174109.1 | -
Acyl-CoA dehydrogenase (decanoyl-CoA) | Decanoyl-CoA (n-C10:0CoA) + FAD <-> Trans-Dec-2-enoyl-CoA + FADH2 | cytosol | 1.3.99.3 | - | -
3-hydroxyacyl-CoA dehydrogenase (3-oxodecanoyl-CoA) | (S)-3-Hydroxydecanoyl-CoA + NAD+ -> 3-Oxodecanoyl-CoA + H+ + NADH | cytosol | 1.1.1.35 | WP_013172573.1 or WP_013174136.1 or WP_083769532.1 | -
Acetyl-CoA C-acyltransferase (tetradecanoyl-CoA) (r) | Acetyl-CoA + Tetradecanoyl-CoA (n-C14:0CoA) <-> 3-Oxohexadecanoyl-CoA + CoA | cytosol | 2.3.1.9 | WP_013172082.1 | -
3-hydroxyacyl-CoA dehydrogenase (3-oxohexadecanoyl-CoA) | 3-Oxohexadecanoyl-CoA + H+ + NADH <-> (S)-3-Hydroxyhexadecanoyl-CoA + NAD+ | cytosol | 1.1.1.35 | WP_013172081.1 or WP_013172573.1 | -
3-hydroxyacyl-CoA dehydratase (3-hydroxyhexadecanoyl-CoA) | (S)-3-Hydroxyhexadecanoyl-CoA <-> H2O + Trans-Hexadec-2-enoyl-CoA | cytosol | 4.2.1.74 | WP_013172330.1 or WP_013172573.1 or WP_013174109.1 | -
3-cis-2-trans-enoyl-CoA isomerase | Hexadecenoyl-CoA (n-C16:1CoA) <-> Trans-Hexadec-2-enoyl-CoA | cytosol | 5.3.3.8 | WP_013172573.1 or WP_013174109.1 or WP_083769532.1 | -
3-hydroxyacyl-CoA dehydrogenase (3-oxohexadecanoyl-CoA) | (S)-3-Hydroxyhexadecanoyl-CoA + NAD+ -> 3-Oxohexadecanoyl-CoA + H+ + NADH | cytosol | 1.1.1.35 | WP_013172573.1 or WP_013174136.1 or WP_083769532.1 | -
Acetyl-CoA carboxylase | Acetyl-CoA + ATP + Bicarbonate -> ADP + H+ + Malonyl-CoA + Phosphate | cytosol | 6.4.1.2 | WP_013172283.1 and WP_013172284.1 and WP_013173029.1 and WP_013173198.1 and WP_013173199.1 | -
Malonyl-CoA-ACP transacylase | Acyl carrier protein + Malonyl-CoA <-> CoA + Malonyl-[acyl-carrier protein] | cytosol | 2.3.1.86 | - | -
Fatty acid biosynthesis (n-C12:0) | Acetoacetyl-ACP + 14 H+ + 4 Malonyl-[acyl-carrier protein] + 10 NADPH -> 4 Acyl carrier protein + 4 CO2 + Dodecanoyl-ACP (n-C12:0ACP) + 5 H2O + 10 NADP+ | cytosol | - | - | -
Fatty acid biosynthesis (n-C14:0) | Acetoacetyl-ACP + 17 H+ + 5 Malonyl-[acyl-carrier protein] + 12 NADPH -> 5 Acyl carrier protein + 5 CO2 + 6 H2O + Myristoyl-ACP (n-C14:0ACP) + 12 NADP+ | cytosol | - | - | -
Beta-ketoacyl-ACP synthase (2) | Acetyl-CoA + H+ + Malonyl-[acyl-carrier protein] -> Acetoacetyl-ACP + CO2 + CoA | cytosol | 2.3.1.180 | - | -
Acyl-CoA dehydrogenase (dodecanoyl-CoA) | Dodecanoyl-CoA (n-C12:0CoA) + FAD -> Trans-Dodec-2-enoyl-CoA + FADH2 | cytosol | 1.3.99.3 | - | -
3-hydroxyacyl-CoA dehydratase (3-hydroxydodecanoyl-CoA) | (S)-3-Hydroxydodecanoyl-CoA <-> Trans-Dodec-2-enoyl-CoA + H2O | cytosol | 4.2.1.74 | WP_013172573.1 or WP_013174109.1 | -
Acyl-CoA dehydrogenase (tetradecanoyl-CoA) | FAD + Tetradecanoyl-CoA (n-C14:0CoA) <-> FADH2 + Trans-Tetradec-2-enoyl-CoA | cytosol | 1.3.99.3 | - | -
3-cis-2-trans-enoyl-CoA isomerase | Tetradecenoyl-CoA (n-C14:1CoA) <-> Trans-Tetradec-2-enoyl-CoA | cytosol | 5.3.3.8 | WP_013172573.1 or WP_013174109.1 or WP_083769532.1 | -
3-hydroxyacyl-CoA dehydratase (3-hydroxytetradecanoyl-CoA) | (S)-3-Hydroxytetradecanoyl-CoA <-> H2O + Trans-Tetradec-2-enoyl-CoA | cytosol | 4.2.1.74 | WP_013172330.1 or WP_013172573.1 or WP_013174109.1 | -
3-cis-2-trans-enoyl-CoA isomerase | Octadecenoyl-CoA (n-C18:1CoA) <-> Trans-Octadec-2-enoyl-CoA | cytosol | 5.3.3.8 | WP_013172573.1 or WP_013174109.1 or WP_083769532.1 | -
3-hydroxyacyl-CoA dehydratase (3-hydroxyoctadecanoyl-CoA) | (S)-3-Hydroxyoctadecanoyl-CoA <-> H2O + Trans-Octadec-2-enoyl-CoA | cytosol | 4.2.1.134 | WP_013172573.1 or WP_013174109.1 | -
3-hydroxyacyl-CoA dehydrogenase (3-oxododecanoyl-CoA) | 3-Oxododecanoyl-CoA + H+ + NADH <-> (S)-3-Hydroxydodecanoyl-CoA + NAD+ | cytosol | 1.1.1.35 | WP_013172081.1 or WP_013172573.1 | -
3-hydroxyacyl-CoA dehydrogenase (3-oxododecanoyl-CoA) | (S)-3-Hydroxydodecanoyl-CoA + NAD+ -> 3-Oxododecanoyl-CoA + H+ + NADH | cytosol | 1.1.1.35 | WP_013172573.1 or WP_013174136.1 or WP_083769532.1 | -
3-hydroxyacyl-CoA dehydrogenase (3-oxotetradecanoyl-CoA) | 3-Oxotetradecanoyl-CoA + H+ + NADH <-> (S)-3-Hydroxytetradecanoyl-CoA + NAD+ | cytosol | 1.1.1.35 | WP_013172081.1 or WP_013172573.1 | -
3-hydroxyacyl-CoA dehydrogenase (3-oxotetradecanoyl-CoA) | (S)-3-Hydroxytetradecanoyl-CoA + NAD+ -> 3-Oxotetradecanoyl-CoA + H+ + NADH | cytosol | 1.1.1.35 | WP_013172573.1 or WP_013174136.1 or WP_083769532.1 | -
3-hydroxyacyl-CoA dehydrogenase (3-oxooctadecanoyl-CoA), peroxisomal | 3-Oxooctadecanoyl-CoA + H+ + NADH <-> (S)-3-Hydroxyoctadecanoyl-CoA + NAD+ | cytosol | 1.1.1.35 | WP_013172573.1 | -
3-hydroxyacyl-CoA dehydrogenase (3-oxooctadecanoyl-CoA) | (S)-3-Hydroxyoctadecanoyl-CoA + NAD+ -> 3-Oxooctadecanoyl-CoA + H+ + NADH | cytosol | 1.1.1.35 | WP_013172573.1 or WP_083769532.1 | -

Genes: WP_013174077.1, WP_013172082.1, WP_013172283.1, WP_013172284.1, WP_013173029.1, WP_013173198.1, WP_013173199.1, WP_013173610.1, WP_013172573.1, WP_013174109.1, WP_083769532.1, WP_013172330.1, WP_013174136.1, WP_013172081.1